Organism: Aquilegia coerulea
Source: PlantRegMap
Method: promoter scan with the factor's binding motif, no further support

Genes with the motif in their promoter (671):
Aqcoe3G219700, Aqcoe4G281400, Aqcoe7G413300, Aqcoe2G296600, Aqcoe2G173400, Aqcoe2G271600, Aqcoe3G009200, Aqcoe2G386900, Aqcoe3G144200, Aqcoe2G403500, Aqcoe3G217300, Aqcoe7G335100, Aqcoe4G233800, Aqcoe7G442300, Aqcoe2G050000, Aqcoe7G343900, Aqcoe4G038800, Aqcoe1G082900, Aqcoe7G040100, Aqcoe1G078000, Aqcoe6G265500, Aqcoe3G031900, Aqcoe2G202900, Aqcoe6G104300, Aqcoe7G352600,
Aqcoe1G403300, Aqcoe7G350800, Aqcoe5G448200, Aqcoe7G144500, Aqcoe1G404400, Aqcoe7G205800, Aqcoe2G074600, Aqcoe4G149700, Aqcoe6G132600, Aqcoe7G139200, Aqcoe7G066500, Aqcoe0016s0003, Aqcoe1G234900, Aqcoe7G132200, Aqcoe7G341000, Aqcoe3G139900, Aqcoe3G163800, Aqcoe2G004000, Aqcoe3G074800, Aqcoe3G097100, Aqcoe3G271500, Aqcoe7G406800, Aqcoe3G300700, Aqcoe3G140500, Aqcoe1G234600,
Aqcoe3G417000, Aqcoe0139s0001, Aqcoe7G175600, Aqcoe1G213700, Aqcoe5G151400, Aqcoe4G181200, Aqcoe7G400600, Aqcoe7G214600, Aqcoe6G239800, Aqcoe2G030300, Aqcoe4G272900, Aqcoe3G340200, Aqcoe3G169100, Aqcoe6G000400, Aqcoe3G150600, Aqcoe2G430300, Aqcoe5G199700, Aqcoe5G386000, Aqcoe7G293900, Aqcoe4G115300, Aqcoe4G206300, Aqcoe2G343400, Aqcoe1G329300, Aqcoe1G441300, Aqcoe7G341100,
Aqcoe7G257900, Aqcoe6G024400, Aqcoe2G353500, Aqcoe1G042800, Aqcoe7G328300, Aqcoe1G057900, Aqcoe1G485400, Aqcoe3G248300, Aqcoe3G015100, Aqcoe4G284100, Aqcoe1G485300, Aqcoe6G267900, Aqcoe6G274000, Aqcoe6G317900, Aqcoe1G104200, Aqcoe1G274000, Aqcoe3G007500, Aqcoe6G016900, Aqcoe6G312300, Aqcoe7G217800, Aqcoe7G260100, Aqcoe7G194700, Aqcoe1G310500, Aqcoe4G290500, Aqcoe4G085700,
Aqcoe7G366200, Aqcoe7G311100, Aqcoe1G257200, Aqcoe4G102900, Aqcoe4G072600, Aqcoe6G047400, Aqcoe4G147000, Aqcoe6G224800, Aqcoe1G450900, Aqcoe5G265700, Aqcoe3G329900, Aqcoe2G018600, Aqcoe2G109700, Aqcoe5G267400, Aqcoe2G435800, Aqcoe5G442000, Aqcoe2G080700, Aqcoe6G098400, Aqcoe7G037700, Aqcoe1G062700, Aqcoe7G242000, Aqcoe7G374800, Aqcoe3G120100, Aqcoe2G079600, Aqcoe1G024100,
Aqcoe1G083200, Aqcoe2G206400, Aqcoe3G007200, Aqcoe3G288100, Aqcoe7G153400, Aqcoe3G184300, Aqcoe2G149600, Aqcoe7G345700, Aqcoe5G141800, Aqcoe1G240300, Aqcoe2G402300, Aqcoe3G356000, Aqcoe5G097400, Aqcoe3G115500, Aqcoe7G362900, Aqcoe1G326200, Aqcoe1G482200, Aqcoe5G273900, Aqcoe7G184900, Aqcoe5G090700, Aqcoe2G229100, Aqcoe4G275300, Aqcoe6G186100, Aqcoe6G002900, Aqcoe5G068300,
Aqcoe3G074900, Aqcoe3G405100, Aqcoe6G305800, Aqcoe1G099600, Aqcoe5G381100, Aqcoe1257s0001, Aqcoe3G206500, Aqcoe1G371600, Aqcoe3G122900, Aqcoe1G378200, Aqcoe3G007600, Aqcoe5G431400, Aqcoe4G252100, Aqcoe2G138100, Aqcoe2G235100, Aqcoe2G157700, Aqcoe3G338200, Aqcoe7G338500, Aqcoe2G113900, Aqcoe2G213700, Aqcoe1G265300, Aqcoe3G344000, Aqcoe2G048400, Aqcoe7G080600, Aqcoe3G408600,
Aqcoe3G310200, Aqcoe4G212100, Aqcoe1G229200, Aqcoe1G390000, Aqcoe1G422800, Aqcoe6G088600, Aqcoe3G076500, Aqcoe6G064900, Aqcoe3G256900, Aqcoe7G345800, Aqcoe3G266700, Aqcoe7G260300, Aqcoe5G314900, Aqcoe4G154800, Aqcoe1G248400, Aqcoe6G023800, Aqcoe3G366300, Aqcoe1G394300, Aqcoe1G165700, Aqcoe7G366100, Aqcoe3G373000, Aqcoe7G178400, Aqcoe4G105000, Aqcoe3G214400, Aqcoe1G429800,
Aqcoe4G039600, Aqcoe5G317800, Aqcoe0009s0003, Aqcoe6G139800, Aqcoe7G105900, Aqcoe4G024700, Aqcoe4G272600, Aqcoe3G251100, Aqcoe6G039000, Aqcoe6G240600, Aqcoe5G055800, Aqcoe5G175700, Aqcoe7G351100, Aqcoe7G205900, Aqcoe5G348900, Aqcoe1G389900, Aqcoe3G432500, Aqcoe7G155900, Aqcoe3G416300, Aqcoe6G065000, Aqcoe4G234400, Aqcoe2G425900, Aqcoe3G356100, Aqcoe5G210200, Aqcoe6G307300,
Aqcoe5G168700, Aqcoe7G442500, Aqcoe6G317300, Aqcoe6G278500, Aqcoe1G078600, Aqcoe2G334100, Aqcoe1G299700, Aqcoe5G271200, Aqcoe4G147600, Aqcoe7G139800, Aqcoe6G107700, Aqcoe3G289000, Aqcoe5G041800, Aqcoe5G025200, Aqcoe6G205800, Aqcoe2G380500, Aqcoe1G400800, Aqcoe5G165400, Aqcoe4G054700, Aqcoe7G137300, Aqcoe5G236200, Aqcoe7G306600, Aqcoe2G140500, Aqcoe3G061400, Aqcoe2G393100,
Aqcoe1G007000, Aqcoe5G341800, Aqcoe7G090100, Aqcoe4G171100, Aqcoe2G359500, Aqcoe1G417800, Aqcoe5G047900, Aqcoe1G021300, Aqcoe3G234100, Aqcoe2G112500, Aqcoe2G204300, Aqcoe6G030700, Aqcoe1G300100, Aqcoe7G084900, Aqcoe6G144600, Aqcoe4G212200, Aqcoe5G451900, Aqcoe2G288500, Aqcoe7G319900, Aqcoe6G184700, Aqcoe6G106800, Aqcoe3G348700, Aqcoe7G227600, Aqcoe3G404000, Aqcoe3G094600,
Aqcoe1G296800, Aqcoe7G438200, Aqcoe3G052000, Aqcoe1G009200, Aqcoe1G122900, Aqcoe3G035900, Aqcoe3G285200, Aqcoe5G113000, Aqcoe4G095600, Aqcoe3G226700, Aqcoe0008s0002, Aqcoe1G482300, Aqcoe5G348100, Aqcoe3G347000, Aqcoe7G425100, Aqcoe6G268900, Aqcoe3G322700, Aqcoe7G049800, Aqcoe4G132000, Aqcoe5G248100, Aqcoe5G091800, Aqcoe4G086600, Aqcoe0016s0005, Aqcoe4G128600, Aqcoe6G153100,
Aqcoe3G141700, Aqcoe4G275700, Aqcoe6G140600, Aqcoe2G111700, Aqcoe2G048900, Aqcoe6G162100, Aqcoe3G125800, Aqcoe1G009500, Aqcoe6G112700, Aqcoe4G130000, Aqcoe5G090000, Aqcoe1G400400, Aqcoe3G184000, Aqcoe5G470100, Aqcoe3G418400, Aqcoe2G277400, Aqcoe6G084300, Aqcoe7G420100, Aqcoe7G275900, Aqcoe7G426800, Aqcoe2G219400, Aqcoe7G088500, Aqcoe6G177900, Aqcoe3G187600, Aqcoe2G114400,
Aqcoe5G186900, Aqcoe6G009000, Aqcoe7G400300, Aqcoe5G472100, Aqcoe6G287400, Aqcoe2G247300, Aqcoe5G120800, Aqcoe0143s0001, Aqcoe4G230600, Aqcoe3G432600, Aqcoe3G142900, Aqcoe2G276200, Aqcoe7G183000, Aqcoe3G419100, Aqcoe5G064700, Aqcoe1G184900, Aqcoe2G434800, Aqcoe5G033000, Aqcoe2G386700, Aqcoe3G023300, Aqcoe5G422700, Aqcoe3G374000, Aqcoe2G296700, Aqcoe1G490000, Aqcoe6G079900,
Aqcoe4G307900, Aqcoe3G234800, Aqcoe3G205300, Aqcoe7G321200, Aqcoe2G345600, Aqcoe1G217900, Aqcoe7G157100, Aqcoe7G400200, Aqcoe7G409900, Aqcoe6G175400, Aqcoe1G354500, Aqcoe2G169400, Aqcoe4G314000, Aqcoe4G110300, Aqcoe2G034100, Aqcoe5G089500, Aqcoe1G373800, Aqcoe7G108600, Aqcoe7G386000, Aqcoe3G014700, Aqcoe3G391000, Aqcoe7G265000, Aqcoe3G346600, Aqcoe2G124100, Aqcoe1G093200,
Aqcoe3G425200, Aqcoe1G117500, Aqcoe4G252600, Aqcoe3G434500, Aqcoe3G242600, Aqcoe2G218600, Aqcoe6G302200, Aqcoe7G234000, Aqcoe5G368700, Aqcoe5G007900, Aqcoe6G072400, Aqcoe3G152200, Aqcoe2G000200, Aqcoe3G092400, Aqcoe3G355800, Aqcoe6G287800, Aqcoe3G081700, Aqcoe5G369000, Aqcoe5G442600, Aqcoe3G342900, Aqcoe5G084100, Aqcoe1G466700, Aqcoe1G071700, Aqcoe1G115100, Aqcoe6G091400,
Aqcoe7G153900, Aqcoe1G108900, Aqcoe2G079200, Aqcoe1G386500, Aqcoe2G150900, Aqcoe1G330800, Aqcoe7G117300, Aqcoe1G405000, Aqcoe5G190600, Aqcoe3G124300, Aqcoe1G259400, Aqcoe7G072100, Aqcoe7G289000, Aqcoe6G019100, Aqcoe5G194100, Aqcoe3G108500, Aqcoe7G121800, Aqcoe7G429700, Aqcoe6G060400, Aqcoe5G119500, Aqcoe7G350100, Aqcoe1G003900, Aqcoe2G358000, Aqcoe7G070500, Aqcoe6G184800,
Aqcoe2G038900, Aqcoe1G368600, Aqcoe5G090100, Aqcoe6G018400, Aqcoe5G120100, Aqcoe3G236700, Aqcoe4G178400, Aqcoe3G140400, Aqcoe7G071300, Aqcoe6G206500, Aqcoe1G450700, Aqcoe5G349000, Aqcoe7G391000, Aqcoe5G308700, Aqcoe1G479000, Aqcoe3G206700, Aqcoe1G273000, Aqcoe5G091000, Aqcoe5G456100, Aqcoe4G022400, Aqcoe3G009000, Aqcoe7G357100, Aqcoe3G113300, Aqcoe1G315900, Aqcoe6G214500,
Aqcoe1G461900, Aqcoe7G286900, Aqcoe6G134700, Aqcoe3G354300, Aqcoe5G462000, Aqcoe3G077300, Aqcoe5G309200, Aqcoe5G309700, Aqcoe4G161400, Aqcoe4G309700, Aqcoe3G235500, Aqcoe5G322700, Aqcoe3G439200, Aqcoe6G157100, Aqcoe5G327700, Aqcoe3G225100, Aqcoe3G265900, Aqcoe7G236300, Aqcoe6G234600, Aqcoe3G428000, Aqcoe1G482600, Aqcoe1G101100, Aqcoe5G089600, Aqcoe3G231300, Aqcoe7G043700,
Aqcoe2G320700, Aqcoe3G430600, Aqcoe1G294600, Aqcoe5G062500, Aqcoe1G141000, Aqcoe2G046700, Aqcoe6G034000, Aqcoe2G047100, Aqcoe1G017000, Aqcoe0090s0001, Aqcoe1G072700, Aqcoe7G017000, Aqcoe4G044600, Aqcoe3G377900, Aqcoe5G364800, Aqcoe5G427700, Aqcoe5G196500, Aqcoe2G016800, Aqcoe5G463100, Aqcoe1G161300, Aqcoe1G329100, Aqcoe3G391900, Aqcoe6G050900, Aqcoe2G118900, Aqcoe2G410000,
Aqcoe7G298600, Aqcoe2G321300, Aqcoe2G145800, Aqcoe0023s0001, Aqcoe3G055800, Aqcoe5G153300, Aqcoe3G427700, Aqcoe2G296200, Aqcoe2G257800, Aqcoe3G134000, Aqcoe6G044500, Aqcoe5G175500, Aqcoe2G413400, Aqcoe1G445100, Aqcoe4G157000, Aqcoe7G343600, Aqcoe4G114800, Aqcoe5G138000, Aqcoe4G237900, Aqcoe2G323600, Aqcoe4G107000, Aqcoe2G375700, Aqcoe4G121500, Aqcoe4G225300, Aqcoe1G449700,
Aqcoe5G205900, Aqcoe3G141300, Aqcoe7G065500, Aqcoe5G114300, Aqcoe1G172000, Aqcoe5G248500, Aqcoe7G170500, Aqcoe7G209700, Aqcoe1G272500, Aqcoe2G296100, Aqcoe3G287300, Aqcoe1G438900, Aqcoe5G281700, Aqcoe3G350700, Aqcoe2G339900, Aqcoe1G163100, Aqcoe6G290400, Aqcoe7G361900, Aqcoe4G002200, Aqcoe4G242400, Aqcoe5G210500, Aqcoe6G221400, Aqcoe2G206500, Aqcoe1G055600, Aqcoe1G256600,
Aqcoe5G440900, Aqcoe7G367300, Aqcoe1G462800, Aqcoe0017s0001, Aqcoe6G202800, Aqcoe3G221500, Aqcoe6G014800, Aqcoe7G298100, Aqcoe6G095200, Aqcoe2G036300, Aqcoe4G257200, Aqcoe6G148900, Aqcoe3G125400, Aqcoe3G186200, Aqcoe5G463000, Aqcoe2G143400, Aqcoe6G012300, Aqcoe1G315800, Aqcoe3G192000, Aqcoe1G224800, Aqcoe4G017200, Aqcoe2G143800, Aqcoe3G356800, Aqcoe1G148300, Aqcoe5G205400,
Aqcoe2G165500, Aqcoe4G246300, Aqcoe5G240800, Aqcoe5G105300, Aqcoe4G199100, Aqcoe3G181600, Aqcoe7G263900, Aqcoe1G111800, Aqcoe1G230200, Aqcoe5G009800, Aqcoe1G383300, Aqcoe3G015200, Aqcoe2G059700, Aqcoe1G235400, Aqcoe3G058000, Aqcoe5G044000, Aqcoe2G022000, Aqcoe3G097700, Aqcoe6G150400, Aqcoe5G391200, Aqcoe7G076000, Aqcoe4G234800, Aqcoe7G286100, Aqcoe7G297600, Aqcoe7G218500,
Aqcoe7G440300, Aqcoe1G078900, Aqcoe5G197700, Aqcoe6G268600, Aqcoe2G399500, Aqcoe7G097300, Aqcoe7G072500, Aqcoe3G013900, Aqcoe5G475700, Aqcoe3G229800, Aqcoe1G434700, Aqcoe6G054500, Aqcoe6G157900, Aqcoe7G045600, Aqcoe3G259000, Aqcoe1G055500, Aqcoe5G218600, Aqcoe2G065600, Aqcoe2G129900, Aqcoe4G281000, Aqcoe4G265100, Aqcoe6G220000, Aqcoe6G010100, Aqcoe5G368800, Aqcoe3G052900,
Aqcoe7G115500, Aqcoe1G207900, Aqcoe7G326300, Aqcoe5G431300, Aqcoe3G062100, Aqcoe3G280400, Aqcoe3G127100, Aqcoe1G151300, Aqcoe1G019800, Aqcoe4G095300, Aqcoe2G271700, Aqcoe5G331200, Aqcoe6G010000, Aqcoe5G045400, Aqcoe5G289300, Aqcoe6G103600, Aqcoe3G105600, Aqcoe1G207800, Aqcoe6G006400, Aqcoe5G368900, Aqcoe3G125200, Aqcoe5G093000, Aqcoe7G354300, Aqcoe4G069500, Aqcoe5G136000,
Aqcoe7G123500, Aqcoe3G079000, Aqcoe0370s0001, Aqcoe4G303800, Aqcoe2G142600, Aqcoe5G266500, Aqcoe1G255500, Aqcoe4G123700, Aqcoe1G161200, Aqcoe1G184000, Aqcoe3G041600, Aqcoe1G061400, Aqcoe5G197100, Aqcoe6G072300, Aqcoe5G417700, Aqcoe5G174500, Aqcoe5G339300, Aqcoe6G222700, Aqcoe3G310100, Aqcoe6G104200, Aqcoe3G119700

Regulon: Aqcoe3G427600 targets
